Amino sugar and nucleotide sugar metabolism - Streptomyces rapamycinicus
KEGG pathway src00520
Organism: Streptomyces rapamycinicus (Prokaryotes > Bacteria > Actinomycetota > Streptomyces)
Derived from the reference map by orthology, which does not show that the pathway is active here.
Class: Metabolism > Glycan biosynthesis and metabolism

UDP-MurNAc biosynthesis, Fru-6P => UDP-MurNAc (module M00995, complete in this genome):
Step 1: D-Fructose 6-phosphate => D-Glucosamine 6-phosphate. L-Glutamine + D-Fructose 6-phosphate <=> L-Glutamate + D-Glucosamine 6-phosphate (R00768, EC 2.6.1.16). Catalysed by glutamine---fructose-6-phosphate transaminase (isomerizing): M271_17685, M271_21255, M271_31120.
Step 2: D-Glucosamine 6-phosphate <=> alpha-D-Glucosamine 1-phosphate. alpha-D-Glucosamine 1-phosphate <=> D-Glucosamine 6-phosphate (R02060, EC 5.4.2.10). Catalysed by phosphoglucosamine mutase: M271_21270.
Step 3: alpha-D-Glucosamine 1-phosphate => N-Acetyl-alpha-D-glucosamine 1-phosphate. Acetyl-CoA + alpha-D-Glucosamine 1-phosphate <=> CoA + N-Acetyl-alpha-D-glucosamine 1-phosphate (R05332, EC 2.3.1.157). Catalysed by bifunctional UDP-N-acetylglucosamine pyrophosphorylase / glucosamine-1-phosphate N-acetyltransferase: glmU (M271_19620).
Step 4: N-Acetyl-alpha-D-glucosamine 1-phosphate => UDP-N-acetyl-alpha-D-glucosamine. UTP + N-Acetyl-alpha-D-glucosamine 1-phosphate <=> Diphosphate + UDP-N-acetyl-alpha-D-glucosamine (R00416, EC 2.7.7.23). Catalysed by bifunctional UDP-N-acetylglucosamine pyrophosphorylase / glucosamine-1-phosphate N-acetyltransferase: glmU.
Step 5: UDP-N-acetyl-alpha-D-glucosamine => UDP-N-acetyl-3-(1-carboxyvinyl)-D-glucosamine. Phosphoenolpyruvate + UDP-N-acetyl-alpha-D-glucosamine <=> UDP-N-acetyl-3-(1-carboxyvinyl)-D-glucosamine + Orthophosphate (R00660, EC 2.5.1.7). Catalysed by UDP-N-acetylglucosamine 1-carboxyvinyltransferase: M271_14460, M271_30060.
Step 6: UDP-N-acetyl-3-(1-carboxyvinyl)-D-glucosamine => UDP-N-acetylmuramate. UDP-N-acetylmuramate + NAD+ <=> UDP-N-acetyl-3-(1-carboxyvinyl)-D-glucosamine + NADH + H+ (R03191, EC 1.3.1.98). Catalysed by UDP-N-acetylmuramate dehydrogenase: murB (M271_21740). Alternatively: UDP-N-acetylmuramate + NADP+ <=> UDP-N-acetyl-3-(1-carboxyvinyl)-D-glucosamine + NADPH + H+ (R03192, EC 1.3.1.98). Catalysed by UDP-N-acetylmuramate dehydrogenase: murB.

GDP-Man biosynthesis, Fru-6P => GDP-Man (module M01000, complete in this genome):
Step 1: D-Fructose 6-phosphate <=> D-Mannose 6-phosphate. D-Mannose 6-phosphate <=> D-Fructose 6-phosphate (R00772, EC 5.3.1.8). Catalysed by mannose-6-phosphate isomerase: M271_29540, M271_47615.
Step 2: D-Mannose 6-phosphate <=> D-Mannose 1-phosphate (R01818, EC 5.4.2.8). Catalysed by phosphomannomutase: M271_28975, manB (M271_29525); mannose-1-phosphate guanylyltransferase / phosphomannomutase: M271_43725.
Step 3: D-Mannose 1-phosphate <=> GDP-mannose. GTP + D-Mannose 1-phosphate <=> Diphosphate + GDP-mannose (R00885, EC 2.7.7.13). Catalysed by mannose-1-phosphate guanylyltransferase: M271_29465; mannose-1-phosphate guanylyltransferase / phosphomannomutase: M271_43725.

UDP-Gal biosynthesis, Gal => UDP-Gal (module M00554, complete in this genome):
Step 1: alpha-D-Galactose => alpha-D-Galactose 1-phosphate. ATP + alpha-D-Galactose <=> ADP + alpha-D-Galactose 1-phosphate (R01092, EC 2.7.1.6). Catalysed by galactokinase: M271_19695.
Step 2: alpha-D-Galactose 1-phosphate <=> UDP-alpha-D-galactose. UDP-glucose + alpha-D-Galactose 1-phosphate <=> D-Glucose 1-phosphate + UDP-alpha-D-galactose (R00955, EC 2.7.7.12). Catalysed by UDPglucose--hexose-1-phosphate uridylyltransferase: M271_19705.

UDP-Glc biosynthesis, Glc => UDP-Glc (module M00549, partly present):
Step 1: alpha-D-Glucose => alpha-D-Glucose 6-phosphate. ATP + alpha-D-Glucose <=> ADP + alpha-D-Glucose 6-phosphate (R01786, EC 2.7.1.2). Catalysed by glucokinase: M271_13495, M271_27815, M271_35710, M271_43040. Alternatively: Polyphosphate + alpha-D-Glucose <=> Polyphosphate + alpha-D-Glucose 6-phosphate (R02189, EC 2.7.1.63). Catalysed by polyphosphate glucokinase: M271_18675.
Step 2: alpha-D-Glucose 6-phosphate <=> D-Glucose 1-phosphate. Reaction R00959. No gene is listed for this step.
Step 3: D-Glucose 1-phosphate <=> UDP-glucose. UTP + D-Glucose 1-phosphate <=> Diphosphate + UDP-glucose (R00289, EC 2.7.7.9). Catalysed by UTP--glucose-1-phosphate uridylyltransferase: M271_19935.

Further reactions:
1,6-Anhydro-N-acetyl-beta-muramate => N-Acetylmuramic acid 6-phosphate. ATP + 1,6-Anhydro-N-acetyl-beta-muramate + H2O <=> ADP + N-Acetylmuramic acid 6-phosphate (R12755, EC 2.7.1.170). Catalysed by anhydro-N-acetylmuramic acid kinase: M271_05940.
UDP-glucose => UDP-glucuronate. UDP-glucose + H2O + 2 NAD+ <=> UDP-glucuronate + 2 NADH + 2 H+ (R00286, EC 1.1.1.22). Catalysed by UDPglucose 6-dehydrogenase: M271_29415, M271_44880.
UDP-glucose <=> UDP-alpha-D-galactose (R00291, EC 5.1.3.2). Catalysed by UDP-glucose 4-epimerase: M271_06385, M271_11285, M271_19700, M271_22510, M271_32705, M271_39840.
Chitin => N-Acetyl-D-glucosamine. Chitin + H2O <=> N-Acetyl-D-glucosamine + Chitin (R01206, EC 3.2.1.14). Catalysed by chitinase: M271_09555, M271_16745, M271_18930, M271_41750, M271_41780.
N-Acetyl-D-glucosamine 6-phosphate => D-Glucosamine 6-phosphate. N-Acetyl-D-glucosamine 6-phosphate + H2O <=> D-Glucosamine 6-phosphate + Acetate (R02059, EC 3.5.1.25). Catalysed by N-acetylglucosamine-6-phosphate deacetylase: M271_27810.
N-Acetyl-D-glucosamine => N-Acetyl-D-glucosamine 6-phosphate. Protein N(pi)-phospho-L-histidine + N-Acetyl-D-glucosamine <=> Protein histidine + N-Acetyl-D-glucosamine 6-phosphate (R05199, EC 2.7.1.193). Catalysed by sugar PTS system EIIA component: M271_43715; N-acetylglucosamine PTS system EIICBA or EIICB component: M271_30310.
Chitosan => D-Glucosaminide. Chitosan + H2O <=> D-Glucosaminide + Chitosan (R02833, EC 3.2.1.132). Catalysed by chitosanase: M271_11085.
D-Glucosaminide => D-Glucosamine. D-Glucosamine + D-Glucosaminide <=> D-Glucosaminide + H2O (R01966, EC 3.2.1.165). Catalysed by exo-1,4-beta-D-glucosaminidase: M271_06075.
Chitin => Chitobiose. Chitin + H2O <=> Chitobiose + Chitin (R02334, EC 3.2.1.14). Catalysed by chitinase: M271_09555, M271_16745, M271_18930, M271_41750, M271_41780.
Chitobiose => N-Acetyl-D-glucosamine. Chitobiose + H2O <=> 2 N-Acetyl-D-glucosamine (R00022, EC 3.2.1.52). Catalysed by beta-N-acetylhexosaminidase: M271_17690, M271_31270; hexosaminidase: M271_28635, M271_30095, M271_31135.
N-Acetylmuramic acid 6-phosphate <=> N-Acetyl-D-glucosamine 6-phosphate. (R)-Lactate + N-Acetyl-D-glucosamine 6-phosphate <=> N-Acetylmuramic acid 6-phosphate + H2O (R08555, EC 4.2.1.126). Catalysed by N-acetylmuramic acid 6-phosphate etherase: M271_27865.
N-Acetylmuramate => N-Acetylmuramic acid 6-phosphate. N-Acetylmuramate + Protein N(pi)-phospho-L-histidine <=> N-Acetylmuramic acid 6-phosphate + Protein histidine (R08559, EC 2.7.1.192). Catalysed by sugar PTS system EIIA component: M271_43715.
alpha-D-Glucose 6-phosphate <=> beta-D-Fructose 6-phosphate (R02740, EC 5.3.1.9). Catalysed by glucose-6-phosphate isomerase: pgi (M271_36645); glucose-6-phosphate isomerase, archaeal: M271_42445.
alpha-D-Glucose 6-phosphate <=> D-Fructose 6-phosphate (R13199, EC 5.3.1.9). Catalysed by glucose-6-phosphate isomerase: pgi; glucose-6-phosphate isomerase, archaeal: M271_42445.
D-Glucose 1-phosphate <=> CDP-glucose. CTP + D-Glucose 1-phosphate <=> Diphosphate + CDP-glucose (R00956, EC 2.7.7.33). Catalysed by glucose-1-phosphate cytidylyltransferase: M271_40895.
D-Glucose 1-phosphate => dTDP-glucose. dTTP + D-Glucose 1-phosphate <=> Diphosphate + dTDP-glucose (R02328, EC 2.7.7.24). Catalysed by glucose-1-phosphate thymidylyltransferase: M271_00395, M271_06510.
Arabinan => L-Arabinose. Arabinan + H2O <=> Arabinan + L-Arabinose (R01762, EC 3.2.1.55). Catalysed by alpha-L-arabinofuranosidase: M271_03500, M271_33240; arabinoxylan arabinofuranohydrolase: M271_02460; non-reducing end alpha-L-arabinofuranosidase: M271_02450, M271_45015.
GDP-mannose => GDP-D-mannuronate. GDP-mannose + H2O + 2 NAD+ <=> GDP-D-mannuronate + 2 NADH + 2 H+ (R00880, EC 1.1.1.132). Catalysed by GDP-mannose 6-dehydrogenase: M271_40840.
D-Fructose => D-Fructose 6-phosphate. ATP + D-Fructose <=> ADP + D-Fructose 6-phosphate (R00760, EC 2.7.1.4). Catalysed by fructokinase: M271_36580.
D-Glucose => alpha-D-Glucose 6-phosphate. Protein N(pi)-phospho-L-histidine + D-Glucose <=> Protein histidine + alpha-D-Glucose 6-phosphate (R02738, EC 2.7.1.199). Catalysed by sugar PTS system EIIA component: M271_43715.

Modules complete in this genome:
UDP-Gal biosynthesis, Gal => UDP-Gal (M00554)
UDP-GlcNAc biosynthesis, prokaryotes, Fru-6P => UDP-GlcNAc (M00909)
UDP-MurNAc biosynthesis, Fru-6P => UDP-MurNAc (M00995)
GDP-Man biosynthesis, Fru-6P => GDP-Man (M01000)
